One subsystem of EMBL GEMs Mycobacterium triplex DSM 44626, a genome-scale metabolic model of Mycobacterium triplex DSM 44626: 7 reactions and 5 genes.
The model file names no subsystems; reactions are grouped by the subsystem or pathway that their identifiers have in BiGG, VMH, KEGG or MetaCyc, so a group may be only a fragment of its pathway.

1. Acyl Carrier Protein Synthase, EC 3.6.1.-
   CoA + H2O → 2 H+ + Pantetheine 4'-phosphate + Adenosine 3',5'-bisphosphate  (cytosol)
   Genes: WP_036465136.1

2. Hydroxymethylpyrimidine kinase (CTP)
   4-Amino-5-hydroxymethyl-2-methylpyrimidine + CTP → 4-Amino-2-methyl-5-phosphomethylpyrimidine + CDP + H+  (cytosol)
   Genes: WP_036466431.1

3. Hydroxymethylpyrimidine kinase (UTP)
   4-Amino-5-hydroxymethyl-2-methylpyrimidine + UTP → 4-Amino-2-methyl-5-phosphomethylpyrimidine + H+ + UDP  (cytosol)
   Genes: WP_036466431.1

4. Hydroxymethylpyrimidine kinase (GTP)
   4-Amino-5-hydroxymethyl-2-methylpyrimidine + GTP → 4-Amino-2-methyl-5-phosphomethylpyrimidine + GDP + H+  (cytosol)
   Genes: WP_036466431.1

5. 2C-methyl-D-erythritol 2,4 cyclodiphosphate dehydratase
   2-C-methyl-D-erythritol 2,4-cyclodiphosphate + H+ + Ferredoxin (reduced form 4:2) → 1-hydroxy-2-methyl-2-(E)-butenyl 4-diphosphate + H2O + Ferredoxin (oxidized form 4:2)  (cytosol)
   Genes: WP_036472281.1

6. Phosphopantothenate-cysteine ligase, EC 6.3.2.5
   D-4'-Phosphopantothenate + CTP + L-Cysteine → N-((R)-4-Phosphopantothenoyl)-L-cysteine + CDP + H+ + Phosphate  (cytosol)
   Genes: WP_036468583.1

7. Protoporphyrinogen oxidase (anaerobic, FAD)
   3 FAD + Protoporphyrinogen IX → 3 FADH2 + Protoporphyrin  (cytosol)
   Genes: WP_084163513.1

Genes: WP_036465136.1, WP_036466431.1, WP_036472281.1, WP_036468583.1, WP_084163513.1

Subsystem: Vitamins and Cofactor Biosynthesis